Gut microbiome atlas model msp_0624: Cyanoamino acid metabolism
Organism: unclassified Ruminococcaceae (metagenomic species pangenome msp_0624)
7 reactions.
The model file names no subsystems; reactions are grouped by the subsystem or pathway that their identifiers have in BiGG, VMH, KEGG or MetaCyc, so a group may be only a fragment of its pathway.

- NH3 + L-Glutamate -> 2 H2O + H+ + 4-Amino-4-cyanobutanoic acid in the cytosol. gamma-Amino-gamma-cyanobutanoate aminohydrolase (EC 3.5.5.1), no gene assigned.
- H2O + (R)-Amygdalin -> D-Glucose + (R)-Prunasin in the cytosol. amygdalin beta-glucosidase (EC 3.2.1.117), no gene assigned.
- H2O + (R)-Prunasin -> D-Glucose + Mandelonitrile in the cytosol. (R)-Prunasin beta-D-glucohydrolase (EC 3.2.1.118), no gene assigned.
- NH3 + Alanine -> 2 H2O + H+ + alpha-Aminopropiononitrile in the cytosol. alpha-Aminopropiononitrile aminohydrolase (EC 3.5.5.1), no gene assigned.
- L-Glutamate + L-3-Cyanoalanine <-> H2O + gamma-Glutamyl-beta-cyanoalanine in the cytosol. (5-Glutamyl)-peptide:amino-acid 5-glutamyltransferase (EC 2.3.2.2), no gene assigned.
- NH3 + L-Alanine -> 2 H2O + H+ + alpha-Aminopropiononitrile in the cytosol. nitrilase (EC 3.5.5.1), no gene assigned.
- L-Glutamate + 3-Aminopropiononitrile <-> H2O + gamma-Glutamyl-3-aminopropiononitrile in the cytosol. gamma-Glutamyl-beta-aminopropiononitrile amidohydrolase (EC 2.3.2.2), no gene assigned.